camalexin biosynthesis

Organism: Zea mays CML69
Source: MaizeGDB_E2P2_CML69 E2P2 pathway table (computationally predicted pathway/genome database)

Identifier: CAMALEXIN-SYN
Pathway class: Indole Phytoalexin Biosynthesis
Evidence in the reference record: experimental
References: PMID 15148388, 9046593, 16766671, 17073786

Summary (from the reference record of this pathway):
Camalexin is the main phytoalexin in Arabidopsis. It is involved in plant defense and has cancer-preventive property. The accumulation of camalexin in Arabidopsis is induced by a variety of microorganisms including bacteria, fungi and oomycetes. Camalexin was previously proposed to be derived from indole-3-carboxaldehyde, independent of tryptophan. Recently, genetic evidence showed that camalexin is directly derived from tryptophan via indole-3-acetaldoxime, a branch point metabolite that also leads to the biosynthesis of secondary metabolites glucosinolates (glucosinolate biosynthesis from tryptophan) and the plant hormone IAA (IAA biosynthesis I). Double-mutants of CYP79B2 and CYP79B3 were devoid of camalexin [PMID 15148388]. Indole-3-acetaldoxime is consequently converted to indole-3-acetonitrile (IAN) by CYP71A13 [PMID 17573535]. In vivo feeding experiments suggested that the thiazole ring of camalexin is derived from cysteine [PMID 9046593]. The exact steps of the thiazole ring formation remained elusive until recently. In a metabolomics study, the IAN conjugate Cys(IAN) was found to be an intermediate of camalexin biosynthesis. The formation of Cys(IAN) possibly proceeds via intermediates γGluCYs(IAN)Gly and γGluCYs(IAN). Accumulation of these three compounds was detected in CYP71B15 mutants in an in vivo feeding experiment [PMID 19567707]. CYP71B15 was previously shown to catalyze the last step of camalexin biosynthesis, converting dihydrocamalexin (DHCA) to camalexin. CYP71B15 is a novel plant enzyme in that it is the only known cytochrome P450 in plants results in simultaneous decarboxylation and introduction of a C-C double bond [PMID 16766671]. More interestingly, CYP71B15 is recently found a multifunctional enzyme that also catalyzes the NADPH-dependent conversions of Cys(IAN) to DHCA [PMID 19567706]. During the conversion of one molecule Cys(IAN) to DHCA, one molecule of cyanide is released. In planta accumulation of cyanide may shut down the CYP P450 catalyzed camalexin biosynthesis process and thus cyanide is possibly detoxified via the cyanide detoxification pathway (cyanide detoxification). The biosynthetic pathway is coordinately induced, strictly localized to the site of pathogen infection [PMID 17073786].

Reactions in order:
1. L-tryptophan + dioxygen + NADPH => N-hydroxy-L-tryptophan + NADP+ + H2O (RXN-12061)
   no enzyme is linked to this step in the database
2. N-hydroxy-L-tryptophan + dioxygen + NADPH + H+ => N,N-dihydroxy-L-tryptophan + NADP+ + H2O (RXN-12062)
   no enzyme is linked to this step in the database
3. H+ + N,N-dihydroxy-L-tryptophan => (E)-indol-3-ylacetaldoxime + CO2 + H2O (RXN-12063; spontaneous)
4. (E)-indol-3-ylacetaldoxime => (indole-3-yl)acetonitrile + H2O (EC 4.99.1.6; RXN-1403)
   no enzyme is linked to this step in the database
5. (indole-3-yl)acetonitrile + glutathione + an oxidized electron carrier => 2-(glutathione-S-yl)-2-(1H-indol-3-yl)-acetonitrile + a reduced two electron carrier (EC 2.5.1; RXN-11663)
   enzyme: enzyme, encoded by Zm00020ab002890, Zm00020ab002900, Zm00020ab002910, Zm00020ab002920, Zm00020ab003120, Zm00020ab021650, Zm00020ab021670, Zm00020ab021680, Zm00020ab021690, Zm00020ab021740, Zm00020ab021760, Zm00020ab021770, Zm00020ab021780, Zm00020ab021800, Zm00020ab021830, Zm00020ab022540, Zm00020ab022550, Zm00020ab022620, Zm00020ab022640, Zm00020ab029540, Zm00020ab048720, Zm00020ab052490, Zm00020ab055330, Zm00020ab060460, Zm00020ab066080, Zm00020ab074600, Zm00020ab083390, Zm00020ab114910, Zm00020ab117810, Zm00020ab117820, Zm00020ab132940, Zm00020ab139730, Zm00020ab142370, Zm00020ab142380, Zm00020ab142390, Zm00020ab142400, Zm00020ab142420, Zm00020ab142440, Zm00020ab142460, Zm00020ab143440, Zm00020ab150970, Zm00020ab152510, Zm00020ab153620, Zm00020ab157630, Zm00020ab157650, Zm00020ab157660, Zm00020ab157670, Zm00020ab158410, Zm00020ab158620, Zm00020ab164010, Zm00020ab169090, Zm00020ab169130, Zm00020ab175270, Zm00020ab193850, Zm00020ab195760, Zm00020ab197150, Zm00020ab208050, Zm00020ab211020, Zm00020ab221600, Zm00020ab243480, Zm00020ab245300, Zm00020ab247620, Zm00020ab259770, Zm00020ab260340, Zm00020ab260350, Zm00020ab281360, Zm00020ab281420, Zm00020ab283950, Zm00020ab285420, Zm00020ab292220, Zm00020ab297270, Zm00020ab304090, Zm00020ab309370, Zm00020ab320180, Zm00020ab325740, Zm00020ab325750, Zm00020ab326310, Zm00020ab328500, Zm00020ab338930, Zm00020ab348240, Zm00020ab350360, Zm00020ab355760, Zm00020ab359360, Zm00020ab360780, Zm00020ab361490, Zm00020ab364980, Zm00020ab368240, Zm00020ab374290, Zm00020ab375460, Zm00020ab390770, Zm00020ab399240, Zm00020ab408510, Zm00020ab408520, Zm00020ab410610, Zm00020ab410630, Zm00020ab410640, Zm00020ab410650, Zm00020ab417380, Zm00020ab424970, Zm00020ab426060, Zm00020ab441290
6. 2-(glutathione-S-yl)-2-(1H-indol-3-yl)-acetonitrile + H2O => 2-(glycylcystein-S-yl)-2-(1H-indol-3-yl)-acetonitrile + L-glutamate (EC 3.4.19; RXN-11664)
   enzyme: enzyme, encoded by Zm00020ab053910, Zm00020ab100480, Zm00020ab209650, Zm00020ab220220
7. 2-(glycylcystein-S-yl)-2-(1H-indol-3-yl)-acetonitrile + H2O => 2-(cystein-S-yl)-2-(1H-indol-3-yl)-acetonitrile + glycine (EC 3.4.17; RXN-11665)
   no enzyme is linked to this step in the database
8. 2-(cystein-S-yl)-2-(1H-indol-3-yl)-acetonitrile + NADP+ => dihydrocamalexate + hydrogen cyanide + NADPH + 2 H+ (RXN-11666)
   no enzyme is linked to this step in the database
9. dihydrocamalexate + NADP+ + H+ => camalexin + CO2 + NADPH + H+ (RXN-8275)
   no enzyme is linked to this step in the database

Genes (105): Zm00020ab002890, Zm00020ab002900, Zm00020ab002910, Zm00020ab002920, Zm00020ab003120, Zm00020ab021650, Zm00020ab021670, Zm00020ab021680, Zm00020ab021690, Zm00020ab021740, Zm00020ab021760, Zm00020ab021770, Zm00020ab021780, Zm00020ab021800, Zm00020ab021830, Zm00020ab022540, Zm00020ab022550, Zm00020ab022620, Zm00020ab022640, Zm00020ab029540, Zm00020ab048720, Zm00020ab052490, Zm00020ab055330, Zm00020ab060460, Zm00020ab066080, Zm00020ab074600, Zm00020ab083390, Zm00020ab114910, Zm00020ab117810, Zm00020ab117820, Zm00020ab132940, Zm00020ab139730, Zm00020ab142370, Zm00020ab142380, Zm00020ab142390, Zm00020ab142400, Zm00020ab142420, Zm00020ab142440, Zm00020ab142460, Zm00020ab143440, Zm00020ab150970, Zm00020ab152510, Zm00020ab153620, Zm00020ab157630, Zm00020ab157650, Zm00020ab157660, Zm00020ab157670, Zm00020ab158410, Zm00020ab158620, Zm00020ab164010, Zm00020ab169090, Zm00020ab169130, Zm00020ab175270, Zm00020ab193850, Zm00020ab195760, Zm00020ab197150, Zm00020ab208050, Zm00020ab211020, Zm00020ab221600, Zm00020ab243480, Zm00020ab245300, Zm00020ab247620, Zm00020ab259770, Zm00020ab260340, Zm00020ab260350, Zm00020ab281360, Zm00020ab281420, Zm00020ab283950, Zm00020ab285420, Zm00020ab292220, Zm00020ab297270, Zm00020ab304090, Zm00020ab309370, Zm00020ab320180, Zm00020ab325740, Zm00020ab325750, Zm00020ab326310, Zm00020ab328500, Zm00020ab338930, Zm00020ab348240, Zm00020ab350360, Zm00020ab355760, Zm00020ab359360, Zm00020ab360780, Zm00020ab361490, Zm00020ab364980, Zm00020ab368240, Zm00020ab374290, Zm00020ab375460, Zm00020ab390770, Zm00020ab399240, Zm00020ab408510, Zm00020ab408520, Zm00020ab410610, Zm00020ab410630, Zm00020ab410640, Zm00020ab410650, Zm00020ab417380, Zm00020ab424970, Zm00020ab426060, Zm00020ab441290, Zm00020ab053910, Zm00020ab100480, Zm00020ab209650, Zm00020ab220220
